Lysine degradation - Alkalitalea saponilacus
KEGG pathway asx00310
Organism: Alkalitalea saponilacus (Prokaryotes > Bacteria > Bacteroidota > Alkalitalea)
Genes are placed on KEGG's reference pathway by orthology. The organism may not use every step.
Only part of this genome's gene assignments is listed here.
Class: Metabolism > Amino acid metabolism

Reactions
- 5-Oxopentanoate <=> Glutarate. 5-Oxopentanoate + NAD+ + H2O <=> Glutarate + NADH + H+ (R02401, EC 1.2.1.20). Catalysed by succinate-semialdehyde dehydrogenase / glutarate-semialdehyde dehydrogenase: CDL62_06795.
- [Dihydrolipoyllysine-residue succinyltransferase] S-glutaryldihydrolipoyllysine => Glutaryl-CoA. Glutaryl-CoA + Enzyme N6-(dihydrolipoyl)lysine <=> CoA + [Dihydrolipoyllysine-residue succinyltransferase] S-glutaryldihydrolipoyllysine (R02571, EC 2.3.1.61). Catalysed by 2-oxoglutarate dehydrogenase E2 component (dihydrolipoamide succinyltransferase): CDL62_13425, CDL62_16615.
- Enzyme N6-(dihydrolipoyl)lysine => Enzyme N6-(lipoyl)lysine. Enzyme N6-(dihydrolipoyl)lysine + NAD+ <=> Enzyme N6-(lipoyl)lysine + NADH + H+ (R07618, EC 1.8.1.4). Catalysed by dihydrolipoyl dehydrogenase: lpdA (CDL62_02180), lpdA (CDL62_02380), CDL62_04240.
- L-Lysine <=> (3S)-3,6-Diaminohexanoate (R00461, EC 5.4.3.2). Catalysed by lysine 2,3-aminomutase: ablA (CDL62_14115).
